Pentose phosphate pathway in Methylorubrum extorquens AM1

Genome GCF_000022685.1 (Alphaproteobacteria); 6 of 8 orthologous groups present.

- Zwf, Glucose-6-phosphate dehydrogenase (COG0364; EC 1.1.1.49): MEXAM1_RS01735 (WP_003604958.1, 492 aa), MEXAM1_RS06735 (WP_012752481.1, 500 aa), MEXAM1_RS08890 (WP_012752674.1, 515 aa), MEXAM1_RS11790 (WP_003603727.1, 502 aa)
  D-glucose 6-phosphate + NADP(+) = 6-phospho-D-glucono-1,5-lactone + NADPH + H(+)
- Pgl, 6-phosphogluconolactonase (COG0363; EC 3.1.1.31): MEXAM1_RS08900 (WP_043766040.1, 247 aa), MEXAM1_RS25050 (WP_003603013.1, 243 aa)
  6-phospho-D-glucono-1,5-lactone + H2O = 6-phospho-D-gluconate + H(+)
- Rpe, Ribulose-5-phosphate 3-epimerase (COG0036; EC 5.1.3.1): MEXAM1_RS03695 (WP_003605435.1, 227 aa)
  D-ribulose 5-phosphate = D-xylulose 5-phosphate
- RpiA, Ribose 5-phosphate isomerase A (COG0120; EC 5.3.1.6): MEXAM1_RS10860 (WP_003606187.1, 236 aa)
  aldehydo-D-ribose 5-phosphate = D-ribulose 5-phosphate
- TktA, Transketolase (COG0021; EC 2.2.1.1): MEXAM1_RS08875 (WP_012752671.1, 684 aa), MEXAM1_RS23410 (WP_003600149.1, 691 aa)
  D-sedoheptulose 7-phosphate + D-glyceraldehyde 3-phosphate = aldehydo-D-ribose 5-phosphate + D-xylulose 5-phosphate
- TalB, Transaldolase (COG0176; EC 2.2.1.2): MEXAM1_RS08880 (WP_012752672.1, 950 aa), MEXAM1_RS23415 (WP_003600150.1, 941 aa)
  D-sedoheptulose 7-phosphate + D-glyceraldehyde 3-phosphate = D-erythrose 4-phosphate + beta-D-fructose 6-phosphate
Not found in this genome: Gnd (COG0362), RpiB (COG0698)
